Organism: Ziziphus jujuba. Proteins placed by automatic annotation (unreviewed entries).

Sub-pathway: (S)-lactate from pyruvate
Step 1 of 1: L-lactate dehydrogenase (EC 1.1.1.27). Genes: LOC107418882 (A0A6P4ABK5)
  (S)-lactate + NAD(+) = pyruvate + NADH + H(+) [RHEA:23444]

Pathway: pyruvate fermentation to lactate (fermentation) in Ziziphus jujuba.
